L-arginine biosynthesis in Penicillium ucsense

Class: Amino-acid biosynthesis. Proteins placed by automatic annotation (unreviewed entries).

Sub-pathway: L-arginine from L-ornithine and carbamoyl phosphate
Step 3 of 3: argininosuccinate lyase (EC 4.3.2.1). Genes: PECM_004402 (A0A8J8WKU1)
  2-(N(omega)-L-arginino)succinate = fumarate + L-arginine [RHEA:24020]

Sub-pathway: N(2)-acetyl-L-ornithine from L-glutamate
Step 1 of 4: amino-acid N-acetyltransferase (EC 2.3.1.1). Genes: PECM_007233 (A0A8J8W2J9), PECM_006180 (A0A8J8W528)
  L-glutamate + acetyl-CoA = N-acetyl-L-glutamate + CoA + H(+) [RHEA:24292]
Step 1 of 4: amino-acid N-acetyltransferase (EC 2.3.1.1); glutamate N-acetyltransferase (EC 2.3.1.35). Genes: PECM_005241 (A0A8J8WKL2)
  L-glutamate + acetyl-CoA = N-acetyl-L-glutamate + CoA + H(+) [RHEA:24292]
  N(2)-acetyl-L-ornithine + L-glutamate = N-acetyl-L-glutamate + L-ornithine [RHEA:15349]

Not placed at a step:
Other members. Genes: PECM_008856 (A0A8J8W2T4), PECM_001666 (A0A8J8WFY9), PECM_007113 (A0A8J8WJB5)
